Organism: Actinacidiphila oryziradicis. Proteins placed by automatic annotation (unreviewed entries).

Sub-pathway: L-glutamate 5-semialdehyde from L-glutamate
Step 1 of 2: glutamate 5-kinase (EC 2.7.2.11). Genes: proB (FCI23_00350, A0A4U0SUJ0)
  L-glutamate + ATP = L-glutamyl 5-phosphate + ADP [RHEA:14877]
Step 2 of 2: glutamate-5-semialdehyde dehydrogenase (EC 1.2.1.41). Genes: proA (FCI23_00340, A0A4U0ST77)
  L-glutamate 5-semialdehyde + phosphate + NADP(+) = L-glutamyl 5-phosphate + NADPH + H(+) [RHEA:19541]

Sub-pathway: L-proline from L-glutamate 5-semialdehyde
Step 1 of 1: pyrroline-5-carboxylate reductase (EC 1.5.1.2). Genes: proC (FCI23_28630, A0A4U0SJL6)
  L-proline + NADP(+) = (S)-1-pyrroline-5-carboxylate + NADPH + 2 H(+) [RHEA:14109]
  L-proline + NAD(+) = (S)-1-pyrroline-5-carboxylate + NADH + 2 H(+) [RHEA:14105]

Not placed at a step:
Other members. Genes: rocD (FCI23_36235, A0A4U0SS97)

Pathway: L-proline biosynthesis (amino-acid biosynthesis) in Actinacidiphila oryziradicis.
